A KEGG organism pathway
Organism: Methylovorus glucosotrophus (Prokaryotes > Bacteria > Betaproteobacteria > Methylovorus)
Genes are placed on KEGG's reference pathway by orthology. The organism may not use every step.

[Reaction sequence 1 (genes listed for only part of it)]
1. GTP => 2,5-Diamino-6-(5-phospho-D-ribosylamino)pyrimidin-4(3H)-one. GTP + 4 H2O <=> Formate + 2,5-Diamino-6-(5-phospho-D-ribosylamino)pyrimidin-4(3H)-one + 2 Orthophosphate (R00425, EC 3.5.4.25). Catalysed by GTP cyclohydrolase II: Msip34_1959, Msip34_1926; 3,4-dihydroxy 2-butanone 4-phosphate synthase / GTP cyclohydrolase II: Msip34_0631.
2. 2,5-Diamino-6-(5-phospho-D-ribosylamino)pyrimidin-4(3H)-one => 5-Amino-6-(5'-phosphoribosylamino)uracil. 2,5-Diamino-6-(5-phospho-D-ribosylamino)pyrimidin-4(3H)-one + H2O <=> 5-Amino-6-(5'-phosphoribosylamino)uracil + Ammonia (R03459, EC 3.5.4.26). Catalysed by diaminohydroxyphosphoribosylaminopyrimidine deaminase / 5-amino-6-(5-phosphoribosylamino)uracil reductase: Msip34_0834.
3. 5-Amino-6-(5'-phosphoribosylamino)uracil => 5-Amino-6-(5'-phospho-D-ribitylamino)uracil. 5-Amino-6-(5'-phospho-D-ribitylamino)uracil + NADP+ <=> 5-Amino-6-(5'-phosphoribosylamino)uracil + NADPH + H+ (R03458, EC 1.1.1.193). Catalysed by diaminohydroxyphosphoribosylaminopyrimidine deaminase / 5-amino-6-(5-phosphoribosylamino)uracil reductase: Msip34_0834.
4. 5-Amino-6-(5'-phospho-D-ribitylamino)uracil => 5-Amino-6-(1-D-ribitylamino)uracil. Reaction R07280. No gene is listed for this step.
5. New starting compound: D-Ribulose 5-phosphate => L-3,4-Dihydroxybutan-2-one 4-phosphate. D-Ribulose 5-phosphate <=> L-3,4-Dihydroxybutan-2-one 4-phosphate + Formate (R07281, EC 4.1.99.12). Catalysed by 3,4-dihydroxy 2-butanone 4-phosphate synthase / GTP cyclohydrolase II: Msip34_0631.
6. 5-Amino-6-(1-D-ribitylamino)uracil + L-3,4-Dihydroxybutan-2-one 4-phosphate => 6,7-Dimethyl-8-(D-ribityl)lumazine. 5-Amino-6-(1-D-ribitylamino)uracil + L-3,4-Dihydroxybutan-2-one 4-phosphate <=> 6,7-Dimethyl-8-(D-ribityl)lumazine + 2 H2O + Orthophosphate (R04457, EC 2.5.1.78). Catalysed by 6,7-dimethyl-8-ribityllumazine synthase: Msip34_2257.
7. 6,7-Dimethyl-8-(D-ribityl)lumazine => Riboflavin. 2 6,7-Dimethyl-8-(D-ribityl)lumazine <=> Riboflavin + 5-Amino-6-(1-D-ribitylamino)uracil (R00066, EC 2.5.1.9). Catalysed by riboflavin synthase: Msip34_0632.
8. Riboflavin => FMN. ATP + Riboflavin <=> ADP + FMN (R00549, EC 2.7.1.26). Catalysed by riboflavin kinase / FMN adenylyltransferase: Msip34_0520.
9. FMN => FAD. ATP + FMN <=> Diphosphate + FAD (R00161, EC 2.7.7.2). Catalysed by riboflavin kinase / FMN adenylyltransferase: Msip34_0520.

[Further reactions]
Reduced FMN => Dimethylbenzimidazole. Reduced FMN + Oxygen <=> Dimethylbenzimidazole + D-Erythrose 4-phosphate + H2O (R09083, EC 1.13.11.79). Catalysed by 5,6-dimethylbenzimidazole synthase: Msip34_0147.
FMN => Reduced FMN. Reduced FMN + NADP+ <=> FMN + NADPH + H+ (R05706, EC 1.5.1.38). Catalysed by FMN reductase: Msip34_1948, Msip34_1969.
Dimethylallyl diphosphate => Dimethylallyl phosphate. Dimethylallyl diphosphate + H2O <=> Dimethylallyl phosphate + Orthophosphate (R12896, EC 3.6.1.-). Catalysed by ADP-ribose diphosphatase: Msip34_0687.

The pathway described above: Riboflavin metabolism - Methylovorus glucosotrophus
KEGG pathway mei00740
Class: Metabolism > Metabolism of cofactors and vitamins
